# Lysine degradation - Antarcticirhabdus aurantiaca
KEGG pathway jav00310
Organism: Antarcticirhabdus aurantiaca (Prokaryotes > Bacteria > Alphaproteobacteria > Antarcticirhabdus)
Projected from a reference pathway through KEGG orthologs, so not all of it need apply to this organism.
Class: Metabolism > Amino acid metabolism

Reactions
- 5-Oxopentanoate <=> Glutarate. 5-Oxopentanoate + NAD+ + H2O <=> Glutarate + NADH + H+ (R02401, EC 1.2.1.20). Catalysed by succinate-semialdehyde dehydrogenase / glutarate-semialdehyde dehydrogenase: OXU80_09045, OXU80_27025.
- Glutaryl-CoA => Crotonoyl-CoA. Glutaryl-CoA + Electron-transferring flavoprotein <=> Crotonoyl-CoA + Reduced electron-transferring flavoprotein + CO2 (R02488, EC 1.3.8.6). Catalysed by glutaryl-CoA dehydrogenase: OXU80_03795, OXU80_26755.
- Crotonoyl-CoA => (S)-3-Hydroxybutanoyl-CoA. (S)-3-Hydroxybutanoyl-CoA <=> Crotonoyl-CoA + H2O (R03026, EC 4.2.1.17). Catalysed by enoyl-CoA hydratase: OXU80_15585; 3-hydroxyacyl-CoA dehydrogenase / enoyl-CoA hydratase / 3-hydroxybutyryl-CoA epimerase: OXU80_06215, OXU80_18285.
- (S)-3-Hydroxybutanoyl-CoA <=> Acetoacetyl-CoA. (S)-3-Hydroxybutanoyl-CoA + NAD+ <=> Acetoacetyl-CoA + NADH + H+ (R01975, EC 1.1.1.35). Catalysed by 3-hydroxyacyl-CoA dehydrogenase / enoyl-CoA hydratase / 3-hydroxybutyryl-CoA epimerase: OXU80_06215, OXU80_18285.
- Acetoacetyl-CoA => Acetyl-CoA. 2 Acetyl-CoA <=> CoA + Acetoacetyl-CoA (R00238, EC 2.3.1.9). Catalysed by acetyl-CoA C-acetyltransferase: OXU80_06210, OXU80_06750, OXU80_17915, OXU80_18275.
- Delta1-Piperideine-2-carboxylate => L-Pipecolate. L-Pipecolate + NADP+ <=> Delta1-Piperideine-2-carboxylate + NADPH + H+ (R02203, EC 1.5.1.21). Catalysed by delta1-piperideine-2-carboxylate reductase: OXU80_05840.
- [Dihydrolipoyllysine-residue succinyltransferase] S-glutaryldihydrolipoyllysine => Glutaryl-CoA. Glutaryl-CoA + Enzyme N6-(dihydrolipoyl)lysine <=> CoA + [Dihydrolipoyllysine-residue succinyltransferase] S-glutaryldihydrolipoyllysine (R02571, EC 2.3.1.61). Catalysed by 2-oxoglutarate dehydrogenase E2 component (dihydrolipoamide succinyltransferase): odhB (OXU80_28435).
- Enzyme N6-(dihydrolipoyl)lysine => Enzyme N6-(lipoyl)lysine. Enzyme N6-(dihydrolipoyl)lysine + NAD+ <=> Enzyme N6-(lipoyl)lysine + NADH + H+ (R07618, EC 1.8.1.4). Catalysed by dihydrolipoyl dehydrogenase: lpdA (OXU80_00005), lpdA (OXU80_12140), lpdA (OXU80_28045).
- 5-Aminopentanal => 5-Aminopentanoate. 5-Aminopentanal + NAD+ + H2O <=> 5-Aminopentanoate + NADH + H+ (R12215, EC 1.2.1.19). Catalysed by aminobutyraldehyde dehydrogenase: OXU80_25695.
- L-Lysine <=> (3S)-3,6-Diaminohexanoate (R00461, EC 5.4.3.2). Catalysed by lysine 2,3-aminomutase: OXU80_20475.
- D-Lysine <=> 6-Amino-2-oxohexanoate. D-Lysine + 2-Oxo acid <=> 6-Amino-2-oxohexanoate + D-Amino acid (R02851, EC 2.6.1.21). Catalysed by D-alanine transaminase: OXU80_09660.
